Pathway: Peptidoglycan biosynthesis - Candidatus Moranella endobia PCIT
KEGG pathway men00550
Organism: Candidatus Moranella endobia PCIT (Prokaryotes > Bacteria > Enterobacteria > Moranella)
Derived from the reference map by orthology, which does not show that the pathway is active here.
Only part of this genome's gene assignments is listed here.
Class: Metabolism > Glycan biosynthesis and metabolism

Peptidoglycan is a macromolecule made of long aminosugar strands cross-linked by short peptides. It forms the cell wall in bacteria surrounding the cytoplasmic membrane. The glycan strands are typically comprised of repeating N-acetylglucosamine (GlcNAc) and N-acetylmuramic acid (MurNAc) disaccharides. Each MurNAc is linked to a peptide of three to five amino acid residues. Disaccharide subunits are first assembled on the cytoplasmic side of the bacterial membrane on a polyisoprenoid anchor (lipid I and II). Polymerization of disaccharide subunits by transglycosylases and cross-linking of glycan strands by transpeptidases occur on the other side of the membrane. Bacterial cell wall biosynthesis inhibitors form a major class of antibiotics.

Reactions:
- UDPMurNAc(oyl-L-Ala-D-gamma-Glu-L-Lys-D-Ala-D-Ala) + di-trans,poly-cis-Undecaprenyl phosphate => MurAc(oyl-L-Ala-D-gamma-Glu-L-Lys-D-Ala-D-Ala)-diphospho-undecaprenol. UDPMurNAc(oyl-L-Ala-D-gamma-Glu-L-Lys-D-Ala-D-Ala) + di-trans,poly-cis-Undecaprenyl phosphate <=> UMP + MurAc(oyl-L-Ala-D-gamma-Glu-L-Lys-D-Ala-D-Ala)-diphospho-undecaprenol (R05629, EC 2.7.8.13). Catalysed by phospho-N-acetylmuramoyl-pentapeptide-transferase: mraY (MEPCIT_217).
- MurAc(oyl-L-Ala-D-gamma-Glu-L-Lys-D-Ala-D-Ala)-diphospho-undecaprenol => Undecaprenyl-diphospho-N-acetylmuramoyl-(N-acetylglucosamine)-L-alanyl-gamma-D-glutamyl-L-lysyl-D-alanyl-D-alanine. MurAc(oyl-L-Ala-D-gamma-Glu-L-Lys-D-Ala-D-Ala)-diphospho-undecaprenol + UDP-N-acetyl-alpha-D-glucosamine <=> Undecaprenyl-diphospho-N-acetylmuramoyl-(N-acetylglucosamine)-L-alanyl-gamma-D-glutamyl-L-lysyl-D-alanyl-D-alanine + UDP (R05662, EC 2.4.1.227). Catalysed by UDP-N-acetylglucosamine--N-acetylmuramyl-(pentapeptide) pyrophosphoryl-undecaprenol N-acetylglucosamine transferase: murG (MEPCIT_219).
- UDP-N-acetylmuramoyl-L-alanyl-D-glutamyl-6-carboxy-L-lysyl-D-alanyl-D-alanine + di-trans,poly-cis-Undecaprenyl phosphate => Undecaprenyl-diphospho-N-acetylmuramoyl-L-alanyl-D-glutamyl-meso-2,6-diaminopimeloyl-D-alanyl-D-alanine. UDP-N-acetylmuramoyl-L-alanyl-D-glutamyl-6-carboxy-L-lysyl-D-alanyl-D-alanine + di-trans,poly-cis-Undecaprenyl phosphate <=> UMP + Undecaprenyl-diphospho-N-acetylmuramoyl-L-alanyl-D-glutamyl-meso-2,6-diaminopimeloyl-D-alanyl-D-alanine (R05630, EC 2.7.8.13). Catalysed by phospho-N-acetylmuramoyl-pentapeptide-transferase: mraY.
- Undecaprenyl-diphospho-N-acetylmuramoyl-L-alanyl-D-glutamyl-meso-2,6-diaminopimeloyl-D-alanyl-D-alanine => Undecaprenyl-diphospho-N-acetylmuramoyl-(N-acetylglucosamine)-L-alanyl-D-glutamyl-meso-2,6-diaminopimeloyl-D-alanyl-D-alanine. Undecaprenyl-diphospho-N-acetylmuramoyl-L-alanyl-D-glutamyl-meso-2,6-diaminopimeloyl-D-alanyl-D-alanine + UDP-N-acetyl-alpha-D-glucosamine <=> Undecaprenyl-diphospho-N-acetylmuramoyl-(N-acetylglucosamine)-L-alanyl-D-glutamyl-meso-2,6-diaminopimeloyl-D-alanyl-D-alanine + UDP (R05032, EC 2.4.1.227). Catalysed by UDP-N-acetylglucosamine--N-acetylmuramyl-(pentapeptide) pyrophosphoryl-undecaprenol N-acetylglucosamine transferase: murG.
- trans,trans-Farnesyl diphosphate => di-trans,poly-cis-Undecaprenyl diphosphate. trans,trans-Farnesyl diphosphate + 8 Isopentenyl diphosphate <=> di-trans,poly-cis-Undecaprenyl diphosphate + 8 Diphosphate (R06447, EC 2.5.1.31). Catalysed by undecaprenyl diphosphate synthase: uppS (MEPCIT_330).
- di-trans,poly-cis-Undecaprenyl diphosphate => di-trans,poly-cis-Undecaprenyl phosphate. di-trans,poly-cis-Undecaprenyl diphosphate + H2O <=> di-trans,poly-cis-Undecaprenyl phosphate + Orthophosphate (R05627, EC 3.6.1.27). Catalysed by undecaprenyl-diphosphatase: bacA (MEPCIT_033).

Other genes on the map:
- MEPCIT_216: putative stage V sporulation protein D [K03587; EC 3.4.16.4]
- ftsW (MEPCIT_218): cell division protein FtsW [K03588; EC 2.4.99.28]
- MEPCIT_462: penicillin-binding protein 1B [K05365; EC 2.4.99.28, 3.4.16.4]
- MEPCIT_272: penicillin-binding protein 2 [K05515; EC 3.4.16.4]
- rodA (MEPCIT_273): rod shape-determining protein RodA [K05837; EC 2.4.99.28]
